Pathway: Pyruvate metabolism - Oryza sativa japonica (Japanese rice)
KEGG pathway osa00620
Organism: Oryza sativa japonica (Japanese rice) (Eukaryotes > Plants > Monocots > Grass family)
Projected from a reference pathway through KEGG orthologs, so not all of it need apply to this organism.
Class: Metabolism > Carbohydrate metabolism

C4-dicarboxylic acid cycle, NADP - malic enzyme type (module M00172, complete in this genome)
Step 1: Phosphoenolpyruvate => Oxaloacetate. Orthophosphate + Oxaloacetate <=> H2O + Phosphoenolpyruvate + CO2 (R00345, EC 4.1.1.31). Catalysed by phosphoenolpyruvate carboxylase: 4325309, 4325531, 4326138, 4328859, 4345387, 4346699.
Step 2: Oxaloacetate <=> (S)-Malate. (S)-Malate + NADP+ <=> Oxaloacetate + NADPH + H+ (R00343, EC 1.1.1.82). Catalysed by malate dehydrogenase (NADP+): P0543D10.7 (4346332).
Step 3: (S)-Malate <=> Pyruvate + CO2. (S)-Malate + NADP+ <=> Pyruvate + CO2 + NADPH + H+ (R00216, EC 1.1.1.40). Catalysed by malate dehydrogenase (oxaloacetate-decarboxylating)(NADP+): NADP-ME2 (4324717), 4326552, ME6 (4326769), 4338007.
Step 4: Pyruvate <=> Phosphoenolpyruvate. ATP + Pyruvate + Orthophosphate <=> AMP + Phosphoenolpyruvate + Diphosphate (R00206, EC 2.7.9.1). Catalysed by pyruvate, orthophosphate dikinase: CPDK2 (4333181), cpdK (4338750).

Pyruvate oxidation, pyruvate => acetyl-CoA (module M00307, complete in this genome)
Step 1: Pyruvate + Thiamin diphosphate => 2-(alpha-Hydroxyethyl)thiamine diphosphate. Pyruvate + Thiamin diphosphate <=> 2-(alpha-Hydroxyethyl)thiamine diphosphate + CO2 (R00014, EC 1.2.4.1). Catalysed by pyruvate dehydrogenase E1 component subunit alpha: OsJ_08320 (4330673), OsJ_13591 (4334968), PDHE1-A (4340640); pyruvate dehydrogenase E1 component subunit beta: OsJ_11888 (4333564), OsJ_28086 (4346159), OsJ_29962 (4347531), 4352803.
Step 2: 2-(alpha-Hydroxyethyl)thiamine diphosphate + Enzyme N6-(lipoyl)lysine <=> [Dihydrolipoyllysine-residue acetyltransferase] S-acetyldihydrolipoyllysine + Thiamin diphosphate (R03270, EC 1.2.4.1). Catalysed by pyruvate dehydrogenase E1 component subunit alpha: OsJ_08320, OsJ_13591, PDHE1-A; pyruvate dehydrogenase E1 component subunit beta: OsJ_11888, OsJ_28086, OsJ_29962, 4352803.
Step 3: [Dihydrolipoyllysine-residue acetyltransferase] S-acetyldihydrolipoyllysine <=> Acetyl-CoA + Enzyme N6-(dihydrolipoyl)lysine. Acetyl-CoA + Enzyme N6-(dihydrolipoyl)lysine <=> CoA + [Dihydrolipoyllysine-residue acetyltransferase] S-acetyldihydrolipoyllysine (R02569, EC 2.3.1.12). Catalysed by pyruvate dehydrogenase E2 component (dihydrolipoyllysine-residue acetyltransferase): 4328010, 4339859, 4341113, 4343003, 4345640, 4347022, 4351678.
Alternative to steps 1-3: Pyruvate => Acetyl-CoA. Pyruvate + CoA + NAD+ <=> Acetyl-CoA + CO2 + NADH + H+ (R00209, EC 1.2.1.104). Catalysed by pyruvate dehydrogenase E1 component subunit alpha: OsJ_08320, OsJ_13591, PDHE1-A; pyruvate dehydrogenase E1 component subunit beta: OsJ_11888, OsJ_28086, OsJ_29962, 4352803; dihydrolipoyl dehydrogenase: 4326849, 4326980, 4337862, 4337881; pyruvate dehydrogenase E2 component (dihydrolipoyllysine-residue acetyltransferase): 4328010, 4339859, 4341113, 4343003, 4345640, 4347022, 4351678.
Step 4: Enzyme N6-(dihydrolipoyl)lysine <=> Enzyme N6-(lipoyl)lysine. Enzyme N6-(dihydrolipoyl)lysine + NAD+ <=> Enzyme N6-(lipoyl)lysine + NADH + H+ (R07618, EC 1.8.1.4). Catalysed by dihydrolipoyl dehydrogenase: 4326849, 4326980, 4337862, 4337881.

Further reactions
Oxaloacetate <=> (S)-Malate. (S)-Malate + NAD+ <=> Oxaloacetate + NADH + H+ (R00342, EC 1.1.1.37). Catalysed by malate dehydrogenase: 4336595, PP37 (4348905); malate dehydrogenase: 4326249, 4327423, 4334274, 4339682, 4343993, 4345657, OsJ_36976 (4352871).
Phosphoenolpyruvate => Pyruvate. ATP + Pyruvate <=> ADP + Phosphoenolpyruvate (R00200, EC 2.7.1.40). Catalysed by pyruvate kinase: 4324263, 4327173, 4333694, 4337406, 4342564, 4349454, OsJ_32969 (4349774), 4350078, OsJ_35209 (4351493).
Acetyl phosphate => Acetate. Acetyl phosphate + H2O <=> Acetate + Orthophosphate (R00317, EC 3.6.1.7). Catalysed by acylphosphatase: 4340702, 4340703.
Acetate <=> Acetyl adenylate. ATP + Acetate <=> Diphosphate + Acetyl adenylate (R00316, EC 6.2.1.1). Catalysed by acetyl-CoA synthetase: 4329518, 4335745; acetate/butyrate---CoA ligase: 4332592, 4332593.
Acetyl adenylate <=> Acetyl-CoA. Acetyl adenylate + CoA <=> AMP + Acetyl-CoA (R00236, EC 6.2.1.1). Catalysed by acetyl-CoA synthetase: 4329518, 4335745; acetate/butyrate---CoA ligase: 4332592, 4332593.
Acetyl-CoA => Acetoacetyl-CoA. 2 Acetyl-CoA <=> CoA + Acetoacetyl-CoA (R00238, EC 2.3.1.9). Catalysed by acetyl-CoA C-acetyltransferase: 4326136, 4346520.
Acetyl-CoA => (S)-Malate. (S)-Malate + CoA <=> Acetyl-CoA + H2O + Glyoxylate (R00472, EC 2.3.3.9). Catalysed by malate synthase: MS (9268154).
(S)-Malate <=> Pyruvate. (S)-Malate + NAD+ <=> Pyruvate + CO2 + NADH + H+ (R00214, EC 1.1.1.39). Catalysed by malate dehydrogenase (decarboxylating): 4343294, 4349051.
Acetyl-CoA => Malonyl-CoA. ATP + Acetyl-CoA + HCO3- <=> ADP + Orthophosphate + Malonyl-CoA (R00742, EC 6.4.1.2). Catalysed by acetyl-CoA carboxylase / biotin carboxylase 1: ACC2 (4338322), 4348450.
Acetyl-CoA => alpha-Isopropylmalate. alpha-Isopropylmalate + CoA <=> Acetyl-CoA + 3-Methyl-2-oxobutanoic acid + H2O (R01213, EC 2.3.3.13). Catalysed by 2-isopropylmalate synthase: 4349745, 4351460.
(R)-Lactate => Pyruvate. (R)-Lactate + 2 Ferricytochrome c <=> Pyruvate + 2 Ferrocytochrome c + 2 H+ (R00197, EC 1.1.2.4). Catalysed by D-lactate dehydrogenase (cytochrome): 9270233.
Oxaloacetate <=> Phosphoenolpyruvate. ATP + Oxaloacetate <=> ADP + Phosphoenolpyruvate + CO2 (R00341, EC 4.1.1.49). Catalysed by phosphoenolpyruvate carboxykinase (ATP): 4332293, 4348268.
Phosphoenolpyruvate => Pyruvate. Nucleoside triphosphate + Pyruvate <=> NDP + Phosphoenolpyruvate (R02320, EC 2.7.1.40). Catalysed by pyruvate kinase: 4324263, 4327173, 4333694, 4337406, 4342564, 4349454, OsJ_32969, 4350078, OsJ_35209.
(S)-Malate <=> Fumarate. (S)-Malate <=> Fumarate + H2O (R01082, EC 4.2.1.2). Catalysed by fumarate hydratase, class II: 4332774.
(S)-Lactate <=> Pyruvate. (S)-Lactate + NAD+ <=> Pyruvate + NADH + H+ (R00703, EC 1.1.1.27). Catalysed by L-lactate dehydrogenase: 4328012, 4339856.
Ethanol <=> Acetaldehyde. Ethanol + NADP+ <=> Acetaldehyde + NADPH + H+ (R00746, EC 1.1.1.2). Catalysed by alcohol dehydrogenase (NADP+): 136356546, 4327475, 4327476, 4338987, 4339090, 9271397.
Acetaldehyde <=> Acetate. Acetaldehyde + NAD+ + H2O <=> Acetate + NADH + H+ (R00710, EC 1.2.1.3). Catalysed by aldehyde dehydrogenase (NAD+): 4330146, 4330149, 4330612, 4336538, 4340725, 4344358, 4349966, 9271186; aldehyde dehydrogenase family 7 member A1: 4347172.
Ethanol <=> Acetaldehyde. Ethanol + NAD+ <=> Acetaldehyde + NADH + H+ (R00754, EC 1.1.1.1). Catalysed by alcohol dehydrogenase: 4330090, 4348152; S-(hydroxymethyl)glutathione dehydrogenase / alcohol dehydrogenase: FALDH (4331130), 4331893, 4331894, 4343942; alcohol dehydrogenase class-P: 4330090, 4348152, ADH1 (4350053), adh2 (4350054), 4350055.
(R)-S-Lactoylglutathione => (R)-Lactate. (R)-S-Lactoylglutathione + H2O <=> Glutathione + (R)-Lactate (R01736, EC 3.1.2.6). Catalysed by hydroxyacylglutathione hydrolase: 4332736, 4347581.
Methylglyoxal => (R)-Lactate. (R)-Lactate <=> Methylglyoxal + H2O (R09796, EC 4.2.1.130). Catalysed by D-lactate dehydratase: 4337361, 4350819.
(R)-S-Lactoylglutathione <=> Methylglyoxal. (R)-S-Lactoylglutathione <=> Glutathione + Methylglyoxal (R02530, EC 4.4.1.5). Catalysed by lactoylglutathione lyase: 4329021, 4338161, 4338324, GLYI-11 (4344858).

Compounds on the reference map, across all species
Pyruvate; Acetyl-CoA; Acetate; Oxaloacetate; Succinate; Formate; Thiamin diphosphate; Phosphoenolpyruvate; Malonyl-CoA; Acetaldehyde; Fumarate; (S)-Malate; (S)-Lactate; Acetyl phosphate; (R)-Lactate; Acetoacetyl-CoA; (S)-Lactaldehyde; Ethanol; Methylglyoxal; (R)-Lactaldehyde; (R)-2-Hydroxybutane-1,2,4-tricarboxylate; (R)-2-Ethylmalate; alpha-Isopropylmalate; Acetylenedicarboxylate; (R)-S-Lactoylglutathione; 2-Hydroxyethylenedicarboxylate; 2-(alpha-Hydroxyethyl)thiamine diphosphate; Acetyl adenylate; 2-Propylmalate; Enzyme N6-(lipoyl)lysine; Enzyme N6-(dihydrolipoyl)lysine; [Dihydrolipoyllysine-residue acetyltransferase] S-acetyldihydrolipoyllysine

Modules complete in this genome
C4-dicarboxylic acid cycle, NADP - malic enzyme type (M00172)
CAM (Crassulacean acid metabolism), dark (M00168)
Pyruvate oxidation, pyruvate => acetyl-CoA (M00307)
CAM (Crassulacean acid metabolism), light (M00169)

Related pathways
Glycolysis / Gluconeogenesis; Citrate cycle (TCA cycle); Fatty acid biosynthesis; Alanine, aspartate and glutamate metabolism; Glycine, serine and threonine metabolism; Valine, leucine and isoleucine biosynthesis; Lysine biosynthesis; Glyoxylate and dicarboxylate metabolism; Propanoate metabolism; Butanoate metabolism; Nicotinate and nicotinamide metabolism

References
Nishizuka Y et al. [Cellular Functions and Metabolic Maps] (In Japanese) Tokyo Kagaku Dojin (1997)
